Organism: Quisquiliibacterium transsilvanicum. Proteins placed by automatic annotation (unreviewed entries).

Sub-pathway: pyridoxine 5'-phosphate from D-erythrose 4-phosphate
Step 3 of 5: phosphoserine transaminase (EC 2.6.1.52). Genes: serC (HNQ70_002160, A0A7W8HHJ0)
  4-(phosphooxy)-L-threonine + 2-oxoglutarate = (R)-3-hydroxy-2-oxo-4-phosphooxybutanoate + L-glutamate [RHEA:16573]
  O-phospho-L-serine + 2-oxoglutarate = 3-phosphooxypyruvate + L-glutamate [RHEA:14329]
Step 5 of 5: pyridoxine 5'-phosphate synthase (EC 2.6.99.2). Genes: pdxJ (HNQ70_000283, A0A7W8M7T7)
  3-amino-2-oxopropyl phosphate + 1-deoxy-D-xylulose 5-phosphate = pyridoxine 5'-phosphate + phosphate + 2 H2O + H(+) [RHEA:15265]

Pathway: pyridoxine 5'-phosphate biosynthesis (cofactor biosynthesis) in Quisquiliibacterium transsilvanicum.
